9838 (GEMsforTrophicLevels): Fatty acid oxidation (part 3 of 3)
Organism: Camelus dromedarius
471 reactions and 63 genes.

reaction | equation | compartment | EC | gene rule | PMID
RE3119R | H+ + NADPH + 2-trans-7,10,13,16,19-all-cis-docosahexaenoyl-CoA ⇌ (7Z,10Z,13Z,16Z,19Z)-docosapentaenoyl-CoA + NADP+ | endoplasmic reticulum | 1.14.11.18 | ELOVL1 | 10970790
RE3124R | (7Z,10Z,13Z,16Z,19Z)-docosapentaenoyl-CoA + H+ + malonyl-CoA → CO2 + CoA + 3-oxo-all-cis-6,9,12,15,18-tetracosapentaenoyl-CoA | endoplasmic reticulum | 1.1.1.35 | ELOVL1 or ELOVL6 or ELOVL5 or ELOVL2 | 10970790
RE3125R | H+ + NADPH + 3-oxo-all-cis-6,9,12,15,18-tetracosapentaenoyl-CoA ⇌ NADP+ + 3(S)-hydroxy-tetracosa-9,12,15,18,21-all-cis-pentaenoyl-CoA | endoplasmic reticulum | 1.3.3.6 | ELOVL1 | 10970790
RE3126R | 3(S)-hydroxy-tetracosa-9,12,15,18,21-all-cis-pentaenoyl-CoA ⇌ H2O + 2-trans-9,12,15,18,21-all-cis-tetracosahexaenoyl-CoA | endoplasmic reticulum | 4.2.1.17 | ELOVL1 | 10970790
RE3123R | H+ + NADPH + 2-trans-9,12,15,18,21-all-cis-tetracosahexaenoyl-CoA ⇌ NADP+ + Tetracosa-9,12,15,18,21-All-Cis-Pentaenoyl Coenzyme A | endoplasmic reticulum | - | ELOVL1 | 10970790
RE3147C | (4Z,7Z,10Z,13Z,16Z,19Z)-docosahexaenoyl-CoA + 3 H+ + NADPH ⇌ (7Z,10Z,13Z,16Z)-docosatetraenoyl-CoA + NADP+ | cytosol | - | - | 10970790
RE3148C | (7Z,10Z,13Z,16Z)-docosatetraenoyl-CoA + malonyl-CoA → 3-oxo-tetracosa-9,12,15,18,21-all-cis-pentaenoyl-CoA + CO2 + CoA + H+ | cytosol | - | ELOVL4 or ELOVL6 or ELOVL5 or ELOVL2 | 10970790
RE3147R | (4Z,7Z,10Z,13Z,16Z,19Z)-docosahexaenoyl-CoA + 3 H+ + NADPH ⇌ (7Z,10Z,13Z,16Z)-docosatetraenoyl-CoA + NADP+ | endoplasmic reticulum | - | ELOVL1 | 10970790
RE3148R | (7Z,10Z,13Z,16Z)-docosatetraenoyl-CoA + malonyl-CoA → CO2 + CoA + H+ + 3-oxo-all-cis-6,9,12,15,18-tetracosapentaenoyl-CoA | endoplasmic reticulum | 1.1.1.50 | ELOVL1 or ELOVL6 or ELOVL5 or ELOVL2 | 10970790
RE3150 | 2-trans-9,12,15,18-all-cis-tetracosapentaenoyl-CoA + H+ + NADPH ⇌ NADP+ + Tetracosa-9,12,15,18-All-Cis-Tetraenoyl Coenzyme A | cytosol | - | - | 10970790
RE3151R | arachidonyl-CoA + H+ + malonyl-CoA → CO2 + CoA + 3-oxo-docosa-7,10,13,16-all-cis-tetraenoyl-CoA | endoplasmic reticulum | 1.1.1.145 | ELOVL1 or ELOVL6 or ELOVL5 or ELOVL2 | 10970790
RE3152R | H+ + NADPH + 3-oxo-docosa-7,10,13,16-all-cis-tetraenoyl-CoA ⇌ NADP+ + 3(S)-hydroxy-docosa-7,10,13,16-all-cis-tetraenoyl-CoA | endoplasmic reticulum | - | ELOVL1 | 10970790
RE3153R | 3(S)-hydroxy-docosa-7,10,13,16-all-cis-tetraenoyl-CoA ⇌ H2O + (2E,7Z,10Z,13Z,16Z)-docosapentaenoyl-CoA | endoplasmic reticulum | - | ELOVL1 | 10970790
RE3161R | H+ + linoleoyl-CoA + malonyl-CoA → CO2 + CoA + 3-oxoeicosa-cis,cis-11,14-dienoyl-CoA | endoplasmic reticulum | - | ELOVL1 or ELOVL6 or ELOVL5 or ELOVL2 | 10970790
RE3162R | H+ + NADPH + 3-oxoeicosa-cis,cis-11,14-dienoyl-CoA ⇌ NADP+ + (3S)-hydroxy-eicosa-cis,cis-11,14-dienoyl-CoA | endoplasmic reticulum | - | ELOVL1 | 10970790
RE3163R | (3S)-hydroxy-eicosa-cis,cis-11,14-dienoyl-CoA ⇌ H2O + trans,cis,cis-2,11,14-eicosatrienoyl-CoA | endoplasmic reticulum | - | ELOVL1 | 10970790
RE3164R | H+ + NADPH + trans,cis,cis-2,11,14-eicosatrienoyl-CoA ⇌ (11Z,14Z)-eicosadienoyl-CoA + NADP+ | endoplasmic reticulum | - | ELOVL1 | 10970790
Enoyl Coenzyme A Hydratase | 3alpha,7alpha,12alpha-trihydroxy-5beta-cholest-24-enoyl-CoA + H2O ⇌ 24(R),25(R)-Varanoyl Coenzyme A | mitochondria | 4.2.1.17 | ECHS1 or EHHADH or HADHA | 10709654
3-Hydroxyacyl Coenzyme A Dehydrogenase | NAD+ + 24(R),25(R)-Varanoyl Coenzyme A ⇌ H+ + NADH + 24-Oxo-25(R)-Trihydroxycoprostanoyl Coenzyme A | mitochondria | 1.1.1.35 | EHHADH or HSD17B4 or HADH or HSD17B10 | 10709654
Enoyl Coenzyme A Hydratase | 3alpha,7alpha,12alpha-trihydroxy-5beta-cholest-24-enoyl-CoA + H2O ⇌ 24(R),25(R)-Varanoyl Coenzyme A | peroxisome | 4.2.1.17 | EHHADH | 10709654
3-Hydroxyacyl Coenzyme A Dehydrogenase | NAD+ + 24(R),25(R)-Varanoyl Coenzyme A ⇌ H+ + NADH + 24-Oxo-25(R)-Trihydroxycoprostanoyl Coenzyme A | peroxisome | 1.1.1.35 | EHHADH or HSD17B4 | 10709654
3-Hydroxyacyl Coenzyme A Dehydrogenase | NAD+ + 24(R),25(R)-Varanoyl Coenzyme A ⇌ H+ + NADH + 24-Oxo-25(R)-Trihydroxycoprostanoyl Coenzyme A | cytosol | 1.1.1.35 | - | 10709654
Acyl Coenzyme A Oxidase | O2 + Cis-6-Dodecenoyl Coenzyme A → H2O2 + trans,cis-lauro-2,6-dienoyl-CoA | peroxisome | 1.3.3.6 | ACOX3 or ACOX1 or ACOX2 | 11356164, 7775433
3-Hydroxyacyl Coenzyme A Dehydrogenase | H+ + NADPH + 2-trans-4-cis-decadienoyl-CoA ⇌ NADP+ + trans-3-decenoyl-CoA | cytosol | 1.1.1.35 | HSD17B10 | 11356164, 7775433
Transport of 2-Methylcrotonoyl Coenzyme A into Cytosol | tiglyl-CoA [mitochondria] ⇌ tiglyl-CoA [cytosol] | several | - | DBI | 20511713, 11859412, 16908521, 8001684
Transport of (R)-3-Hydroxybutanoyl Coenzyme A into Cytosol | (R)-3-hydroxybutanoyl-CoA [mitochondria] ⇌ (R)-3-hydroxybutanoyl-CoA [cytosol] | several | - | DBI | 20511713, 11859412, 16908521, 8001684
Transport of Butyryl Carnitine into the Extra Cellular Space | O-butanoylcarnitine [cytosol] → O-butanoylcarnitine [extracellular] | several | 1.1.1.62 | - | -
Transport of Octanoyl Carnitine into the Extra Cellular Space | L-octanoylcarnitine [cytosol] → L-octanoylcarnitine [extracellular] | several | - | - | -
Transport of Decanoate (N-C10:0) into the E.R. by Diffusion | decanoic acid [cytosol] ⇌ decanoic acid [endoplasmic reticulum] | several | - | - | -
Fatty Acid Omega Oxidation (Mc10->W-Ohmc10), Endoplasmatic Reticulum | H+ + NADPH + O2 + decanoic acid → H2O + NADP+ + W-Hydroxydecanoicacid | endoplasmic reticulum | - | (ENSCDRG00005021565 or ENSCDRG00005021568) and ENSCDRG00005021576 | -
Transport of W-Hydroxydecanoic Acid by Diffusion | W-Hydroxydecanoicacid [endoplasmic reticulum] ⇌ W-Hydroxydecanoicacid [cytosol] | several | - | - | 10331655, 11478366
Fatty Acid Omega Oxidation (W-Ohmc10->Dc10) | H2O + 2 NAD+ + W-Hydroxydecanoicacid → 3 H+ + 2 NADH + Sebacicacid | cytosol | - | ADH5 and ENSCDRG00005016860 | -
Activation of Sebacic Acidd | ATP + CoA + Sebacicacid → AMP + PPi + Sebacoyl Coenzyme A | cytosol | - | - | -
Transport of Sebacic Acid into Cytosol (Diffusion) | Sebacicacid [peroxisome] ⇌ Sebacicacid [cytosol] | several | - | - | -
Absorption Or Uptake of 13-Docosenoic Acid into Cells | ATP [cytosol] + cis-erucic acid [extracellular] + CoA [cytosol] → AMP [cytosol] + PPi [cytosol] + 13-Docosenoyl Coenzyme A [cytosol] | several | - | SLC27A6 or SLC27A4 or SLC27A5 or SLC27A1 or SLC27A3 or SLC27A2 | 16868315, 17901542, 17495600
Transport of Docosanoic Acid by Diffusion | behenic acid [cytosol] ⇌ behenic acid [endoplasmic reticulum] | several | - | - | 10331655, 11478365
Fatty Acid Omega Oxidation by Hydroxylases (C22->C22Dc), Endoplasmatic Reticulum | behenic acid + 2 H+ + 3 NADPH + 3 O2 → 4 H2O + 3 NADP+ + Docosanedioicacid | endoplasmic reticulum | - | (ENSCDRG00005021565 or ENSCDRG00005021568) and ENSCDRG00005021576 | 15716582, 19783438
Transport of Docosanedioic Acid by Diffusion | Docosanedioicacid [endoplasmic reticulum] ⇌ Docosanedioicacid [cytosol] | several | - | - | 10331655, 11478366
Excretion of Docosanedioic Acid | Docosanedioicacid [cytosol] ⇌ Docosanedioicacid [extracellular] | several | - | - | 15716582
Fatty Acid Omega Oxidation (C22->W-Ohc22), Endoplasmatic Reticulum | behenic acid + NADPH + O2 → H2O + NADP+ + W-Hydroxydocosanoicacid | endoplasmic reticulum | - | (ENSCDRG00005021565 or ENSCDRG00005021568) and ENSCDRG00005021576 | 15716582, 19783438
Transport of W-Hydroxydocosanoic Acid by Diffusion | W-Hydroxydocosanoicacid [endoplasmic reticulum] ⇌ W-Hydroxydocosanoicacid [cytosol] | several | - | - | 10331655, 11478366
Fatty Acid Omega Oxidation (W-Ohc22->C22Dc) | H2O + 2 NAD+ + W-Hydroxydocosanoicacid → 2 H+ + 2 NADH + Docosanedioicacid | cytosol | - | ADH5 and ENSCDRG00005016860 | 15716582
Fatty Acid Beta Oxidation (C10:1->C8:0), Peroxisomal | (2E)-decenoyl-CoA + CoA + H2O + NAD+ → acetyl-CoA + H+ + NADH + octanoyl-CoA | peroxisome | - | EHHADH and HSD17B4 and ACAA1 | 20558530
Fatty Acid Beta Oxidation (C10:2->C8:1), Mitochondrial | CoA + H2O + NAD+ + 2,7-Decadienoyl Coenzyme A → acetyl-CoA + H+ + NADH + 5-Octenoyl Coenzyme A | mitochondria | - | ECHS1 and ACAA2 and HADH | 20195903, 20490924
Fatty Acid Beta Oxidation (C8:1->C6:1), Mitochondrial | CoA + FAD + H2O + NAD+ + 5-Octenoyl Coenzyme A → acetyl-CoA + FADH2 + H+ + NADH + 3-Hexenoyl Coenzyme A | mitochondria | - | ECHS1 and ACAA2 and ACADM and HADH | 20195903, 20490924
Fatty Acid Beta Xoidation (C12:1->C10), Peroxisomal | (2E)-dodecenoyl-CoA + CoA + H2O + NAD+ → acetyl-CoA + decanoyl-CoA + H+ + NADH | peroxisome | - | EHHADH and HSD17B4 and ACAA1 | 10709653, 11296696, 11330072, 16766224
Fatty Acid Beta Oxidation (C12:2->C10:1), Mitochondrial | CoA + H2O + NAD+ + 2,6-Dodecadienoyl Coenzyme A → 4-cis-decenoyl-CoA + acetyl-CoA + H+ + NADH | mitochondria | - | ECHS1 and ACAA2 and HADH | 20195903, 20490924
Acyl Coenzyme A Oxidase | 4-cis-decenoyl-CoA + O2 → 2-trans-4-cis-decadienoyl-CoA + H2O2 | mitochondria | 1.3.3.6 | ACOX1 | 11356164, 7775433
Reduction (C10:2->C10:1), Mitochondrial | 2-trans-4-cis-decadienoyl-CoA + H+ + NADPH → NADP+ + trans-3-decenoyl-CoA | mitochondria | - | DECR1 | 7818482
Fatty Acid Beta Oxidation (C12:3->C10:2), Mitochondrial | CoA + H2O + NAD+ + 2,6,9-Dodecatrienoyl Coenzyme A → acetyl-CoA + H+ + NADH + 4,7-Decadienoyl Coenzyme A | mitochondria | - | ECHS1 and ACAA2 and HADH | 20195903, 20490924
Fatty Acid Beta Oxidation (C10:2->C10:3), Mitochondrial | FAD + 4,7-Decadienoyl Coenzyme A → FADH2 + 2,4,7-Decatrienoyl Coenzyme A | mitochondria | - | ACADM | 15337167
Fatty Acid Beta Oxidation (C10:3->C10:2), Mitochondrial | H+ + NADPH + 2,4,7-Decatrienoyl Coenzyme A → NADP+ + 3,7-Decadienoyl Coenzyme A | mitochondria | - | DECR1 | 7818482
Fatty Acid Alpha Oxidation (2-Hydroxyphytanoyl Coenzyme A) (NADP), Peroxisomal | 2-hydroxyphytanoyl-CoA + H2O + NADP+ → formyl-CoA + 2 H+ + NADPH + pristanic acid | peroxisome | - | HACL1 and ENSCDRG00005016860 | 11356164, 8144536
Fatty Acid Alpha Oxidation (2-Hydroxyphytanoyl Coenzyme A) (NAD), Peroxisomal | 2-hydroxyphytanoyl-CoA + H2O + NAD+ → formyl-CoA + 2 H+ + NADH + pristanic acid | peroxisome | - | HACL1 and ENSCDRG00005016860 | 11591435
Fatty Acid Beta Oxidation (C16:3->C14:2), Mitochondrial | CoA + H2O + NAD+ + 2,7,10-Hexadecatrienoyl Coenzyme A → acetyl-CoA + H+ + NADH + 5,8-Tetradecadienoyl Coenzyme A | mitochondria | - | HADHA | 20195903, 20490924
Fatty Acid Beta Oxidation (C16:4->C14:3), Mitochondrial | CoA + H2O + NAD+ + 2,7,10,13-Hexadecatetraenoyl Coenzyme A → acetyl-CoA + H+ + NADH + 5,8,11-Tetradecatrienoyl Coenzyme A | mitochondria | - | HADHA | 20195903, 20490924
Fatty Acid Omega Oxidation (C16->W-Ohc16), Endoplasmatic Reticulum | H+ + NADPH + O2 + palmitate → H2O + NADP+ + 16-hydroxyhexadecanoic acid | endoplasmic reticulum | - | (ENSCDRG00005021565 or ENSCDRG00005021568) and ENSCDRG00005021576 | 4703570, 9827430, 15060085
Transport of W-Hydroxypalmitic Acid by Diffusion | 16-hydroxyhexadecanoic acid [endoplasmic reticulum] ⇌ 16-hydroxyhexadecanoic acid [cytosol] | several | - | - | 10331655, 11478366
Fatty Acid Omega Oxidation (W-Ohc16->C16Dc) | 16-hydroxyhexadecanoic acid + H2O + 2 NAD+ → 3 H+ + 2 NADH + Hexadecanediocacid | cytosol | - | ADH5 and ENSCDRG00005016860 | 15060085
Transport of Hexadecanedioc Acid by Diffusion | Hexadecanediocacid [cytosol] ⇌ Hexadecanediocacid [endoplasmic reticulum] | several | - | - | 10331655, 11478366
Fatty Acid Activation (C16Dc), Endoplasmatic Reticulum | ATP + CoA + Hexadecanediocacid → AMP + PPi + Hexadecanedioyl Coenzyme A | endoplasmic reticulum | - | ACSL5 | 15060085
Transport of Hexadecanedioyl Coa | Hexadecanedioyl Coenzyme A [endoplasmic reticulum] ⇌ Hexadecanedioyl Coenzyme A [cytosol] | several | - | DBI | 20511713, 11859412, 16908521, 8001684
Transport of Hexadecanedioyl Coa | Hexadecanedioyl Coenzyme A [endoplasmic reticulum] → Hexadecanedioyl Coenzyme A [peroxisome] | several | - | DBI | 20511713, 11859412, 16908521, 8001684
Fatty Acid Beta Oxidation (C16Dc->C14Dc), Peroxisomal | CoA + H2O + NAD+ + O2 + Hexadecanedioyl Coenzyme A → acetyl-CoA + H+ + H2O2 + NADH + Tetradecanedioyl Coenzyme A | peroxisome | - | EHHADH and ACOX1 and HSD17B4 and ACAA1 | 15060085, 9827430
Fatty Acid Beta Oxidation (C14Dc->C12Dc), Peroxisomal | CoA + H2O + NAD+ + O2 + Tetradecanedioyl Coenzyme A → acetyl-CoA + H+ + H2O2 + NADH + Dodecanedioyl Coenzyme A | peroxisome | - | EHHADH and ACOX1 and HSD17B4 and ACAA1 | 15060085, 9827430, 12651823
Thioesterification of Dodecanedioyl Coenzyme A for Release into Cytosol | H2O + Dodecanedioyl Coenzyme A → CoA + H+ + Dodecanedioic Acid | peroxisome | - | ACOT8 | 15007068, 18538142
Transport of Dodecanedioic Acid by Diffusion | Dodecanedioic Acid [peroxisome] ⇌ Dodecanedioic Acid [cytosol] | several | - | - | -
Activation of Dodecanedioic Acid | ATP + CoA + Dodecanedioic Acid → AMP + PPi + Dodecanedioyl Coenzyme A | cytosol | - | - | -
Fatty Acid Beta Oxidation (C12Dc->C10Dc), Peroxisomal | CoA + H2O + NAD+ + O2 + Dodecanedioyl Coenzyme A → acetyl-CoA + H+ + H2O2 + NADH + Sebacoyl Coenzyme A | peroxisome | - | EHHADH and ACOX1 and HSD17B4 and ACAA1 | 15060085, 9827430
Fatty Acid Beta Oxidation (C10Dc->C8Dc) | CoA + H2O + NAD+ + O2 + Sebacoyl Coenzyme A → acetyl-CoA + H+ + H2O2 + NADH + Suberyl Coenzyme A | peroxisome | - | EHHADH and ACOX1 and HSD17B4 and ACAA1 | 15060085, 9827430
Fatty Acid Beta Oxidation (C8Dc->C6Dc), Peroxisomal | CoA + H2O + NAD+ + O2 + Suberyl Coenzyme A → acetyl-CoA + H+ + H2O2 + NADH + Adipoyl Coenzyme A | peroxisome | - | EHHADH and ACOX1 and HSD17B4 and ACAA1 | 15060085, 9827430
Production of Adipoyl Carnitine | L-carnitine + Adipoyl Coenzyme A ⇌ CoA + Adipoyl Carnitine | peroxisome | - | CROT | 15060085, 20560540
Thioesterification of Adipoyl Coenzyme A for Release into Cytosol | H2O + Adipoyl Coenzyme A → CoA + H+ + Adipic Acid | peroxisome | - | ACOT8 | 15007068, 18538142
Transport into Cytosol (Diffusion) | Adipic Acid [peroxisome] ⇌ Adipic Acid [cytosol] | several | - | - | -
Activation of Adipic Acid for Formation of Adipoyl Carnitine | ATP + CoA + Adipic Acid → AMP + PPi + Adipoyl Coenzyme A | cytosol | - | - | -
Fatty Acid Beta Oxidation (C6Dc->C4Dc), Peroxisomal | CoA + H2O + NAD+ + O2 + Adipoyl Coenzyme A → acetyl-CoA + H+ + H2O2 + NADH + succinyl-CoA | peroxisome | - | EHHADH and ACOX1 and HSD17B4 and ACAA1 | 15060085, 9827430
Production of Succinyl Carnitine | L-carnitine + succinyl-CoA ⇌ CoA + Succinyl Carnitine | peroxisome | - | CROT | 15060085, 20560540
Thioesterification of Succinyl Coenzyme A for Release into Cytosol | H2O + succinyl-CoA → CoA + H+ + succinate | peroxisome | 3.1.2.3 | ACOT8 | 15007068, 18538142
Formation of 3-Hydroxy-Adipoyl Coa | H2O + O2 + Adipoyl Coenzyme A → H2O2 + 3-Hydroxy-Adipoyl Coenzyme A | peroxisome | 1.3.3.6, 4.2.1.17 | (EHHADH and ACOX1) or (ACOX1 and ECH1) | 2739576
Formation of 3-Hydroxy-Adipate | H2O + 3-Hydroxy-Adipoyl Coenzyme A → CoA + H+ + 3-Hydroxy-Adipate | peroxisome | - | - | 2739576
Thioesterification of Suberyl Coenzyme A for Release into Cytosol | H2O + Suberyl Coenzyme A → CoA + H+ + Suberic Acid | peroxisome | - | ACOT8 | 15007068, 18538142
Transport of Suberic Acid into Cytosol (Diffusion) | Suberic Acid [peroxisome] ⇌ Suberic Acid [cytosol] | several | - | - | -
Activation of Suberic Acid for Formation of Suberyl Carnitine | ATP + CoA + Suberic Acid → AMP + PPi + Suberyl Coenzyme A | cytosol | - | - | -
Production of Suberyl Carnitine | L-carnitine + Suberyl Coenzyme A ⇌ CoA + Suberyl Carnitine | peroxisome | - | CROT | 15060085, 20560540
Formation of 3-Hydoxy-Suberyl Coa | H2O + O2 + Suberyl Coenzyme A → H2O2 + 3-Hydoxy-Suberyl Coenzyme A | peroxisome | 1.3.3.6, 4.2.1.17 | (EHHADH and ACOX1) or (ACOX1 and ECH1) | -
Formation of 3-Hydoxy-Suberic Acid | H2O + 3-Hydoxy-Suberyl Coenzyme A → CoA + H+ + 3-Hydoxy-Suberic Acid | peroxisome | - | - | -
Production of Sebacoyl Carnitine | L-carnitine + Sebacoyl Coenzyme A ⇌ CoA + Sebacoyl Carnitine | peroxisome | - | CROT | 15060085, 20560540
Thioesterification of Sebacoylcoa for Release into Cytosol | H2O + Sebacoyl Coenzyme A → CoA + H+ + Sebacicacid | peroxisome | - | ACOT8 | 15007068, 18538142
Formation of 3-Hydroxy-Sebacoyl Coa | H2O + O2 + Sebacoyl Coenzyme A → H2O2 + 3-Hydroxy-Sebacoyl Coenzyme A | peroxisome | 1.3.3.6, 4.2.1.17 | (EHHADH and ACOX1) or (ACOX1 and ECH1) | 8295400, 14708889, 1444166
Formation of 3-Hydroxy-Sebacic Acid | H2O + 3-Hydroxy-Sebacoyl Coenzyme A → CoA + H+ + 3-Hydroxy-Sebacic Acid | peroxisome | - | - | 8295400, 14708889, 1444166
Production of Dodecanedioyl Carnitine | L-carnitine + Dodecanedioyl Coenzyme A ⇌ CoA + Dodecanedioyl Carnitine | peroxisome | - | CROT | 15060085, 20560540
Fatty Acid Beta Oxidation (C17->C15), Mitochondrial | CoA + FAD + H2O + heptadecanoyl-CoA + NAD+ → acetyl-CoA + FADH2 + H+ + NADH + pentadecanoyl-CoA | mitochondria | - | HADHA and ACADVL | -
Beta Oxidation of Long Chain Fatty Acid (Odd Chain) | 6 CoA + 6 FAD + 6 H2O + 6 NAD+ + pentadecanoyl-CoA → 6 acetyl-CoA + 6 FADH2 + 6 H+ + 6 NADH + propanoyl-CoA | mitochondria | 1.3.99.3 | ACADM or ACADS | 2565344
Fatty Acid Beta Oxidation (C15->C13), Mitochondrial | CoA + FAD + H2O + NAD+ + pentadecanoyl-CoA → acetyl-CoA + FADH2 + H+ + NADH + Tridecanoyl Coenzyme A | mitochondria | - | HADHA and ACADVL | -
Fatty Acid Beta Oxidation (C13->C11), Mitochondrial | CoA + FAD + H2O + NAD+ + Tridecanoyl Coenzyme A → acetyl-CoA + FADH2 + H+ + NADH + Undecanoyl Coenzyme A | mitochondria | - | HADHA and ACADVL | -
Fatty Acid Beta Oxidation (C11->C9), Mitochondrial | CoA + FAD + H2O + NAD+ + Undecanoyl Coenzyme A → acetyl-CoA + FADH2 + H+ + NADH + Nonanoyl Coenzyme A | mitochondria | - | ECHS1 and ACAA2 and ACADM and HADH | -
Fatty Acid Beta Oxidation (C9->C7), Mitochondrial | CoA + FAD + H2O + NAD+ + Nonanoyl Coenzyme A → acetyl-CoA + FADH2 + H+ + NADH + Heptanoyl Coenzyme A | mitochondria | - | ECHS1 and ACAA2 and ACADM and HADH | -
Fatty Acid Beta Oxidation (C7->C5), Mitochondrial | CoA + FAD + H2O + NAD+ + Heptanoyl Coenzyme A → acetyl-CoA + FADH2 + H+ + NADH + Pentanoyl Coenzyme A | mitochondria | - | ECHS1 and ACAA2 and ACADM and HADH | -
Fatty Acid Beta Oxidation (C5->C3), Mitochondrial | CoA + FAD + H2O + NAD+ + Pentanoyl Coenzyme A → acetyl-CoA + FADH2 + H+ + NADH + propanoyl-CoA | mitochondria | - | ECHS1 and ACAA2 and HADH and ACADS | -
Fatty Acid Beta Oxidation (C18:4->C16:3), Mitochondrial | CoA + H2O + NAD+ + 2,6,9,12-Octadecatetraenoyl Coenzyme A → acetyl-CoA + H+ + NADH + 4,7,10-Hexadecatrienoyl Coenzyme A | mitochondria | - | HADHA | 20195903, 20490924
Fatty Acid Beta Oxidation (C18:5->C16:4), Mitochondrial | CoA + H2O + NAD+ + 2,6,9,12,15-Octadecapentenoyl Coenzyme A → acetyl-CoA + H+ + NADH + 4,7,10,13-Hexadecatetraenoyl Coenzyme A | mitochondria | - | HADHA and ACADVL | 20195903, 20490924
Fatty Acid Beta Oxidation (C22:5->C20:4), Mitochondrial | CoA + H2O + NAD+ + 2,7,10,13,16-Docosapentenoyl Coenzyme A → acetyl-CoA + H+ + NADH + 5,8,11,14-Eicosatetraenoyl Coenzyme A | mitochondria | - | HADHA | 20195903, 20490924
Fatty Acid Beta Oxidation (C20:4->C18:4), Mitochondrial | CoA + FAD + H2O + NAD+ + 5,8,11,14-Eicosatetraenoyl Coenzyme A → acetyl-CoA + FADH2 + H+ + NADH + 3,6,9,12-Octadecatetraenoyl Coenzyme A | mitochondria | - | HADHA and ACADVL | 20195903, 20490924
Fatty Acid Beta Oxidation (C22:5->C22:6), Mitochondrial | (4Z,7Z,10Z,13Z,16Z)-docosapentaenoyl-CoA + FAD → FADH2 + 2,4,7,10,13,16-Docosahexenoyl Coenzyme A | mitochondria | - | ACADVL | -
Fatty Acid Beta Oxidation (C22:6->C22:5), Mitochondrial | H+ + NADPH + 2,4,7,10,13,16-Docosahexenoyl Coenzyme A → NADP+ + 3,7,10,13,16-Docosapentenoyl Coenzyme A | mitochondria | - | DECR1 | 7818482
Fatty Acid Beta Oxidation (C22:6->C20:5), Mitochondrial | CoA + H2O + NAD+ + 2,7,10,13,16,19-Docosahexenoyl Coenzyme A → acetyl-CoA + H+ + NADH + 5,8,11,14,17-Eicosapentenoyl Coenzyme A | mitochondria | - | HADHA and ACADVL | 20195903, 20490924
Fatty Acid Beta Oxidation (C20:5->C18:5), Mitochondrial | CoA + FAD + H2O + NAD+ + 5,8,11,14,17-Eicosapentenoyl Coenzyme A → acetyl-CoA + FADH2 + H+ + NADH + 3,6,9,12,15-Octadecapentenoyl Coenzyme A | mitochondria | - | HADHA and ACADVL | 20195903, 20490924
Hydrolysis of 5, 8, 11, 14, 17-Eicosapentenoylcoa to 5, 8, 11, 14, 17-Eicosapentenoic Acid | H2O + 5,8,11,14,17-Eicosapentenoyl Coenzyme A → CoA + H+ + 5,8,11,14,17-Eicosapentenoic Acid | mitochondria | 3.1.2.2 | ACOT7 or ENSCDRG00005007214 or ACOT8 or ENSCDRG00005019333 | 11755680
Fatty Acid Beta Oxidation (C22:6->C22:7), Mitochondrial | (4Z,7Z,10Z,13Z,16Z,19Z)-docosahexaenoyl-CoA + FAD → FADH2 + 2,4,7,10,13,16,19-Docosaheptenoyl Coenzyme A | mitochondria | - | ACADVL | -
Fatty Acid Beta Oxidation (C22:7->C22:6), Mitochondrial | H+ + NADPH + 2,4,7,10,13,16,19-Docosaheptenoyl Coenzyme A → NADP+ + 3,7,10,13,16,19-Docosahexenoyl Coenzyme A | mitochondria | - | DECR1 | 7818482
Fatty Acid Beta Oxidation (C24:1->C22:1), Peroxisomal | (15Z)-tetracosenoyl-CoA + CoA + H2O + NAD+ + O2 → acetyl-CoA + H+ + H2O2 + NADH + 13-Docosenoyl Coenzyme A | peroxisome | - | EHHADH and ACOX1 and HSD17B4 and ACAA1 | 20626744
Fatty Acid Beta Oxidation (C22:1->C20:1), Peroxisomal | CoA + H2O + NAD+ + O2 + 13-Docosenoyl Coenzyme A → acetyl-CoA + H+ + H2O2 + NADH + 11-Eicosenoyl Coenzyme A | peroxisome | - | EHHADH and ACOX1 and HSD17B4 and ACAA1 | 20626744
Fatty Acid Beta Xoidation (C20:1->C18:1), Peroxisomal | CoA + H2O + NAD+ + O2 + 11-Eicosenoyl Coenzyme A → acetyl-CoA + H+ + H2O2 + NADH + 9-Octadecenoyl Coenzyme A | peroxisome | - | EHHADH and ACOX1 and HSD17B4 and ACAA1 | 20626744, 3821403
Fatty Acid Beta Xoidation (C18:1->C16:1), Peroxisomal | CoA + H2O + NAD+ + O2 + 9-Octadecenoyl Coenzyme A → acetyl-CoA + H+ + H2O2 + NADH + 7-Hexadecenoyl Coenzyme A | peroxisome | - | EHHADH and ACOX1 and HSD17B4 and ACAA1 | 10709653, 11296696, 11330072, 16766224, 3821403
Fatty Acid Beta Xoidation (C16:1->C14:1), Peroxisomal | CoA + H2O + NAD+ + O2 + 7-Hexadecenoyl Coenzyme A → acetyl-CoA + H+ + H2O2 + NADH + 5-Tetradecenoyl Coenzyme A | peroxisome | - | EHHADH and ACOX1 and HSD17B4 and ACAA1 | 10709653, 11296696, 11330072, 16766224
Fatty Acid Beta Xoidation (C14:1->C12:1), Peroxisomal | CoA + H2O + NAD+ + O2 + 5-Tetradecenoyl Coenzyme A → (3Z)-dodecenoyl-CoA + acetyl-CoA + H+ + H2O2 + NADH | peroxisome | - | EHHADH and ACOX1 and HSD17B4 and ACAA1 | 10709653, 11296696, 11330072, 16766224
Fatty Acid Beta Oxidation (C5->C5Oh), Mitochondrial | 3-methylcrotonyl-CoA + H2O → 3-Hydroxyisovaleryl Coenzyme A | mitochondria | - | - | -
Transport of 3-Hydroxyisovalerylcoa from Mitochondria into the Cytosol | 3-Hydroxyisovaleryl Coenzyme A [mitochondria] ⇌ 3-Hydroxyisovaleryl Coenzyme A [cytosol] | several | - | DBI | 20511713, 11859412, 16908521, 8001684
Fatty Acid Beta Oxidation (C9Br->C7Br), Mitochondrial | CoA + FAD + H2O + NAD+ + 4,8-Dimethylnonanoyl Coenzyme A → acetyl-CoA + FADH2 + H+ + NADH + 2,6-Dimethyl Heptanoyl Coenzyme A | mitochondria | - | - | 9469587, 9714723, 11591435
Fatty Acid Beta Oxidation Trans (C12:2->C10:1), Mitochondrial | CoA + H2O + NAD+ + Trans2,6Dodecadienoyl Coenzyme A → acetyl-CoA + H+ + NADH + Trans4Decenoyl Coenzyme A | mitochondria | - | ECHS1 and ACAA2 and HADH | 20195903, 20490924
Fatty Acid Beta Oxidation Trans (C10:1->C10:2), Mitochondrial | FAD + Trans4Decenoyl Coenzyme A → FADH2 + Cis2Trans4Decadienoyl Coenzyme A | mitochondria | - | ACADM | 15337167
Fatty Acid Beta Oxidation Trans (C10:2->C10:1), Mitochondrial | H+ + NADPH + Cis2Trans4Decadienoyl Coenzyme A → NADP+ + trans-3-decenoyl-CoA | mitochondria | - | DECR1 | 7818482
Fatty Acid Beta Oxidation Trans (C18:2->C16:2), Mitochondrial | (6Z,9Z)-octadecadienoyl-CoA + CoA + FAD + H2O + NAD+ → acetyl-CoA + FADH2 + H+ + NADH + Trans7,10-Hexadecadienoyl Coenzyme A | mitochondria | - | HADHA and ACADVL | 20195903, 20490924
Fatty Acid Beta Oxidation (C16:2->C16:2Oh), Mitochondrial | FAD + H2O + Trans7,10-Hexadecadienoyl Coenzyme A → FADH2 + 3-Hydroxy Trans7,10-Hexadecadienoyl Coenzyme A | mitochondria | - | HADHA and ACADVL | 21281499
Transport of 3-Hydroxy Trans7, 10-Hexadecadienoylcoa from Mitochondria into Cytosol | 3-Hydroxy Trans7,10-Hexadecadienoyl Coenzyme A [mitochondria] ⇌ 3-Hydroxy Trans7,10-Hexadecadienoyl Coenzyme A [cytosol] | several | - | DBI | 20511713, 11859412, 16908521, 8001684
Fatty Acid Beta Oxidation Trans (C16:2->C14:2), Mitochondrial | CoA + FAD + H2O + NAD+ + Trans7,10-Hexadecadienoyl Coenzyme A → acetyl-CoA + FADH2 + H+ + NADH + Trans5,8Tetradecadienoyl Coenzyme A | mitochondria | - | HADHA and ACADVL | 20195903, 20490924
Fatty Acid Beta Oxidation (C14:2->C14:2Oh), Mitochondrial | FAD + H2O + Trans5,8Tetradecadienoyl Coenzyme A → FADH2 + 3-Hydroxy Trans5,8Tetradecadienoyl Coenzyme A | mitochondria | - | HADHA and ACADVL | 21281499
Transport of 3-Hydroxytetradeca Dienoyl Coenzyme A from Mitochondria into Cytosol | 3-Hydroxy Trans5,8Tetradecadienoyl Coenzyme A [mitochondria] ⇌ 3-Hydroxy Trans5,8Tetradecadienoyl Coenzyme A [cytosol] | several | - | DBI | 20511713, 11859412, 16908521, 8001684
Fatty Acid Beta Oxidation Trans (C14:2->C12:2), Mitochondrial | CoA + FAD + H2O + NAD+ + Trans5,8Tetradecadienoyl Coenzyme A → acetyl-CoA + FADH2 + H+ + NADH + Trans3,6Dodecadienoyl Coenzyme A | mitochondria | - | HADHA and ACADVL | 20195903, 20490924
Hydrolysis of Trans7, 10-Hexadecadienoylcoa to 7Z, 10Z-Hexadecadienoic Acid | H2O + Trans7,10-Hexadecadienoyl Coenzyme A → CoA + H+ + 7Z,10Z-Hexadecadienoic Acid | mitochondria | 3.1.2.2 | ACOT7 or ENSCDRG00005007214 or ACOT8 or ENSCDRG00005019333 | 11755680
Transport of Glutaryl Coenzyme A from Mitochondria into Cytosol | glutaryl-CoA [mitochondria] ⇌ glutaryl-CoA [cytosol] | several | - | DBI | 20511713, 11859412, 16908521, 8001684
Transport of Isovaleryl Coenzyme A from Mitochondria into Cytosol | isovaleryl-CoA [mitochondria] → isovaleryl-CoA [cytosol] | several | - | DBI | 20511713, 11859412, 16908521, 8001684
Uptake of Vaccenic Acid | ATP [cytosol] + cis-vaccenic acid [extracellular] + CoA [cytosol] → AMP [cytosol] + PPi [cytosol] + 11-Octadecenoyl Coenzyme A [cytosol] | several | - | SLC27A6 or SLC27A4 or SLC27A5 or SLC27A1 or SLC27A3 or SLC27A2 | 16868315, 17901542, 17495600
Activation of Succinate | ATP + CoA + succinate → AMP + PPi + succinyl-CoA | cytosol | - | - | -
Transport of Myristoyl Carnitine into Extra Cellular Space | tetradecenoylcarnitine(5) [cytosol] → tetradecenoylcarnitine(5) [extracellular] | several | - | - | -
Acylcoa Hydrolase, Cis, Cis-11, 14-Eicosadienoyl Coenzyme A | (11Z,14Z)-eicosadienoyl-CoA + H2O → CoA + H+ + Cis,Cis-11,14-Eicosadienoic Acid | cytosol | 3.1.2.2 | - | -
Acylcoa Hydrolase, Cytosolic | H2O + hexanoyl-CoA ⇌ CoA + H+ + Hexanoate (N-C6:0) | cytosol | 3.1.2.2 | - | -
Hydrolysis of Tetradecadienoyl Coenzyme A to Cis-5, 8-Tetradecadienoic Acid | H2O + Tetradecadienoyl Coenzyme A → CoA + H+ + Cia-5,8, Tetradecadienoic Acid | cytosol | 3.1.2.2 | - | -
Hydrolysis of Fatty Acyl Coenzyme A (14:1) | H2O + Tetradecenoyl Coenzyme A (N-C14:1) → (9E)-tetradecenoic acid + CoA + H+ | cytosol | - | ENSCDRG00005007214 | -
Formation of Hexanoic Acid | H2O + hexanoyl-CoA → CoA + H+ + hexanoic acid | cytosol | - | - | 8371066
Formation of 5-Hydroxy-Hexanoate | H+ + hexanoic acid + NADPH + O2 → H2O + NADP+ + 5-Hydroxyhexanoic Acid | cytosol | - | - | 8371066
Formation of 7-Hydroxy-Octanoate | H+ + NADPH + O2 + octanoic acid → H2O + NADP+ + 7-Hydroxy-Octanoate | cytosol | - | - | 8799296, 2094705
Formation of Ethylmalonyl Coa | butyryl-CoA + CO2 → H+ + Ethylmalonyl Coenzyme A | cytosol | - | - | 500826, 8283379, 22133302, 8725270
Formation of Ethylmalonic Acid | H2O + Ethylmalonyl Coenzyme A → CoA + H+ + Ethylmalonic Acid | cytosol | - | - | 500826, 8283379, 22133302, 8725270
Formation of Methyl-Succinyl Coa | Ethylmalonyl Coenzyme A → Methyl-Succinyl Coenzyme A | cytosol | 1.1.1.27 | - | 8799296, 2094705
Formation of Methyl-Succinate | H2O + Methyl-Succinyl Coenzyme A → CoA + H+ + Methyl-Succinate | cytosol | - | - | 8799296, 2094705
Dehydrogenation of Heptadecanoyl Coa | FAD + heptadecanoyl-CoA → FADH2 + Trans-Delta-2-Heptadecanoyl Coenzyme A | mitochondria | 1.3.8.8 | ACADL | -
Hydrolysis of Heptadecenoyl Coa | H2O + Trans-Delta-2-Heptadecanoyl Coenzyme A → CoA + H+ + Trans-Delta-2-Heptadecanoic Acid | mitochondria | 3.1.2.2 | ACOT7 or ENSCDRG00005007214 or ACOT8 or ENSCDRG00005019333 | 11755680
Hydrolysis of Trans, Cis, Cis-2, 11, 14-Eicosatrienoyl Coenzyme A to Trans, Cis, Cis-2, 11, 14-Eicosatrienoic Acid | H2O + trans,cis,cis-2,11,14-eicosatrienoyl-CoA → CoA + H+ + Trans,Cis,Cis-2,11,14-Eicosatrienoic Acid | cytosol | 3.1.2.2 | ACOT7 or ENSCDRG00005007214 or ACOT11 or ENSCDRG00005019333 | 11755680
Electron Transfer Flavoprotein | FADH2 + Electron Transfer Flavoprotein Oxidized → FAD + Electron Transfer Flavoprotein Reduced | mitochondria | - | ETFB and ETFA | 3170610, 7601336
Electron Transfer Flavoprotein-Ubiquinone Oxidoreductase | ubiquinone + Electron Transfer Flavoprotein Reduced → ubiquinol + Electron Transfer Flavoprotein Oxidized | mitochondria | 1.5.5.1 | ETFDH | 10444348, 12049629
Peroxisomal Acyl Coenzyme A Thioesterase | H2O + phytanoyl-CoA → CoA + H+ + Phytanate | peroxisome | - | ENSCDRG00005007214 | 10944470
Fatty Acid Activation (C16Br), Peroxisomal | ATP + CoA + Phytanate → AMP + phytanoyl-CoA + PPi | peroxisome | - | SLC27A2 | 11591435
Boundary reactions, extracellular, both ways: Cis,Cis-11,14-Eicosadienoic Acid.